A KEGG organism pathway
Organism: Xanthomonas theicola (Prokaryotes > Bacteria > other Gammaproteobacteria > Xanthomonas)
Genes are placed on KEGG's reference pathway by orthology. The organism may not use every step.
Only part of this genome's gene assignments is listed here.

[Reaction sequence 1 (genes listed for only part of it)]
1) Acetyl-CoA + Oxaloacetate <=> Citrate. Citrate + CoA <=> Acetyl-CoA + H2O + Oxaloacetate (R00351, EC 2.3.3.1, 2.3.3.5). Catalysed by citrate synthase: G4Q83_09020, G4Q83_11085; 2-methylcitrate synthase: prpC (G4Q83_09005).
2) Citrate <=> cis-Aconitate. Citrate <=> cis-Aconitate + H2O (R01325, EC 4.2.1.3). Catalysed by aconitate hydratase: acnA (G4Q83_04825); aconitate hydratase 2 / 2-methylisocitrate dehydratase: acnB (G4Q83_04840).
3) cis-Aconitate <=> Isocitrate. Isocitrate <=> cis-Aconitate + H2O (R01900, EC 4.2.1.3). Catalysed by aconitate hydratase: acnA; aconitate hydratase 2 / 2-methylisocitrate dehydratase: acnB.
4) Isocitrate => Glyoxylate. Reaction R00479.
5) Acetyl-CoA + Glyoxylate => (S)-Malate. Reaction R00472 or R00473 then R10612.
6) (S)-Malate <=> Oxaloacetate. (S)-Malate + NAD+ <=> Oxaloacetate + NADH + H+ (R00342, EC 1.1.1.37). Catalysed by malate dehydrogenase: G4Q83_14760.

[Further reactions]
Acetyl-CoA => Acetoacetyl-CoA. 2 Acetyl-CoA <=> CoA + Acetoacetyl-CoA (R00238, EC 2.3.1.9). Catalysed by acetyl-CoA C-acetyltransferase: G4Q83_00700, G4Q83_18840.
Acetoacetyl-CoA => (R)-3-Hydroxybutanoyl-CoA. (R)-3-Hydroxybutanoyl-CoA + NADP+ <=> Acetoacetyl-CoA + NADPH + H+ (R01977, EC 1.1.1.36). Catalysed by acetoacetyl-CoA reductase: phbB (G4Q83_03110), phbB (G4Q83_11205).
2-Phosphoglycolate => Glycolate. 2-Phosphoglycolate + H2O <=> Glycolate + Orthophosphate (R01334, EC 3.1.3.18). Catalysed by phosphoglycolate phosphatase: gph (G4Q83_02975), G4Q83_15035, G4Q83_17795.
Hydrogen peroxide => Oxygen. 2 Hydrogen peroxide <=> Oxygen + 2 H2O (R00009, EC 1.11.1.6). Catalysed by catalase: G4Q83_00760, G4Q83_18680.
Glycine => L-Serine. 5,10-Methylenetetrahydrofolate + Glycine + H2O <=> Tetrahydrofolate + L-Serine (R00945, EC 2.1.2.1). Catalysed by glycine hydroxymethyltransferase: G4Q83_14005.
Hydroxypyruvate => D-Glycerate. D-Glycerate + NAD+ <=> Hydroxypyruvate + NADH + H+ (R01388, EC 1.1.1.81). Catalysed by glyoxylate/hydroxypyruvate/2-ketogluconate reductase: G4Q83_02020.
Hydroxypyruvate => D-Glycerate. D-Glycerate + NADP+ <=> Hydroxypyruvate + NADPH + H+ (R01392, EC 1.1.1.79, 1.1.1.81). Catalysed by glyoxylate/hydroxypyruvate/2-ketogluconate reductase: G4Q83_02020.
Glycine => Ammonia. Glycine + Tetrahydrofolate + NAD+ <=> 5,10-Methylenetetrahydrofolate + Ammonia + CO2 + NADH + H+ (R01221, EC 1.4.1.27). Catalysed by glycine cleavage system P protein (glycine dehydrogenase): gcvP (G4Q83_00775); dihydrolipoyl dehydrogenase: lpdA (G4Q83_02690), lpdA (G4Q83_10510); glycine cleavage system T protein (aminomethyltransferase): gcvT (G4Q83_03440); glycine cleavage system H protein: gcvH (G4Q83_03445).
Glycolate <=> Glyoxylate. Glycolate + NADP+ <=> Glyoxylate + NADPH + H+ (R00465, EC 1.1.1.79). Catalysed by glyoxylate/hydroxypyruvate/2-ketogluconate reductase: G4Q83_02020.
L-Glutamate => L-Glutamine. ATP + L-Glutamate + Ammonia <=> ADP + Orthophosphate + L-Glutamine (R00253, EC 6.3.1.2). Catalysed by glutamine synthetase: G4Q83_09700, G4Q83_09710, glnA (G4Q83_19690).
Acetate => Acetyl-CoA. ATP + Acetate + CoA <=> AMP + Diphosphate + Acetyl-CoA (R00235, EC 6.2.1.1). Catalysed by acetyl-CoA synthetase: acs (G4Q83_16495).
4-Hydroxy-2-oxoglutarate <=> Pyruvate + Glyoxylate (R00470, EC 4.1.3.42). Catalysed by 2-dehydro-3-deoxyphosphogluconate aldolase / (4S)-4-hydroxy-2-oxoglutarate aldolase: G4Q83_12910.
N-Formylderivatives => Formate. N-Formyl-L-glutamate + H2O <=> Formate + L-Glutamate (R00525, EC 3.5.1.68). Catalysed by N-formylglutamate deformylase: hutG (G4Q83_05540).
N-Formylderivatives => Formate. 10-Formyltetrahydrofolate + H2O <=> Formate + Tetrahydrofolate (R00944, EC 3.5.1.10). Catalysed by formyltetrahydrofolate deformylase: purU (G4Q83_21580).

Name of this pathway: Glyoxylate and dicarboxylate metabolism - Xanthomonas theicola
KEGG pathway xth00630
Class: Metabolism > Carbohydrate metabolism

[Modules complete in this genome]
Glycine cleavage system (M00621)
